Path2Models BMID000000141402: Thiamine metabolism
Organism: Burkholderia sp. (strain 383)
11 reactions and 18 genes.
The model assigns no subsystems; reactions are grouped by the KEGG pathway of their KEGG reaction, so a group may be only a fragment of its pathway. Arrows are two-way because the pipeline did not curate directions.

reaction | equation | compartment | EC | gene rule | PMID
MNXR17317_i: glycine oxidase | 2-iminoacetate <-> glycine | intracellular | 1.4.3.19 | Bcep18194_A3508 | -
MNXR48815_i: L-cysteine:[ThiI] sulfurtransferase | L-cysteine zwitterion + [Enzyme]-cysteine <-> L-alanine zwitterion + [Enzyme]-S-sulfanylcysteine | intracellular | 2.8.1.7 | Bcep18194_A5432 or Bcep18194_B2412 or Bcep18194_B2622 or Bcep18194_B2744 | -
MNXR55840_i: ATP:4-amino-2-methyl-5-phosphomethylpyrimidine phosphotransferase | 2-Methyl-4-amino-5-hydroxymethylpyrimidine diphosphate + ADP <-> ATP + 4-amino-2-methyl-5-phosphonatomethylpyrimidine(2-) | intracellular | 2.7.4.7 | Bcep18194_A3959 or Bcep18194_A5350 or MetaCyc_GHLS_801_MONOMER or MetaCyc_GHLS_2217_MONOMER | -
MNXR2985_i: ATP:4-amino-5-hydroxymethyl-2-methylpyrimidine 5-phosphotransferase | H(+) + ADP + 4-amino-2-methyl-5-phosphonatomethylpyrimidine(2-) <-> ATP + 4-amino-5-hydroxymethyl-2-methylpyrimidine | intracellular | 2.7.1.49 | Bcep18194_A3959 or Bcep18194_A5350 or MetaCyc_GHLS_2217_MONOMER | -
MNXR15334_i: R03472 | 4-amino-5-hydroxymethyl-2-methylpyrimidine <-> 5-amino-1-(5-phosphonato-D-ribosyl)imidazol-3-ium | intracellular | - | Bcep18194_A4331 | -
MNXR55960_i: 2-methyl-4-amino-5-hydroxymethylpyrimidine-diphosphate:4-methyl-5-(2-phosphoethyl)-thiazole 2-methyl-4-aminopyridine-5-methenyltransferase | H(+) + 2-Methyl-4-amino-5-hydroxymethylpyrimidine diphosphate + 4-methyl-5-(2-phosphonatooxyethyl)thiazole(2-) <-> diphosphate(3-) + thiamine(1+) monophosphate(2-) | intracellular | 2.5.1.3 | Bcep18194_A3511 or Bcep18194_B2246 or MetaCyc_GHLS_5666_MONOMER or MetaCyc_GHLS_345_MONOMER | -
MNXR55959_i: ATP:thiamin-phosphate phosphotransferase | ATP + thiamine(1+) monophosphate(2-) <-> ADP + Thiamine diphosphate | intracellular | 2.7.4.16 | Bcep18194_A3712 or MetaCyc_GHLS_553_MONOMER | -
MNXR55934_i: Thiamin diphosphate phosphohydrolase | H2O + Thiamine diphosphate <-> H(+) + thiamine(1+) monophosphate(2-) + phosphate | intracellular | 3.6.1.15 | Bcep18194_A3712 | -
MNXR1819_i: 1-Deoxy-D-xylulose-5-phosphate pyruvate-lyase (carboxylating) | H(+) + pyruvate + D-glyceraldehyde 3-phosphate <-> CO(2) + 1-deoxy-D-xylulose 5-phosphate(2-) | intracellular | 2.2.1.7 | Bcep18194_B2211 or MetaCyc_GHLS_5631_MONOMER | -
MNXR2946_i: ATP:4-methyl-5-(2-hydroxyethyl)-thiazole 2-phosphotransferase | H(+) + ADP + 4-methyl-5-(2-phosphonatooxyethyl)thiazole(2-) <-> ATP + 5-(2-hydroxyethyl)-4-methylthiazole | intracellular | 2.7.1.50 | MetaCyc_GHLS_345_MONOMER | -
MNXR19154_i: 2-(2-carboxy-4-methylthiazol-5-yl)ethyl phosphate isomerase | 2-(2-carboxy-4-methylthiazol-5-yl)ethyl phosphate <-> (R,Z)- 2-(2-carboxy-4-methylthiazol-5(2H)-ylidene)ethyl phosphate | intracellular | 5.3.99.10 | - | -

Genes: Bcep18194_A3712, MetaCyc_GHLS_553_MONOMER, Bcep18194_A3508, Bcep18194_A5432, Bcep18194_B2412, Bcep18194_B2622, Bcep18194_B2744, Bcep18194_A4331, Bcep18194_A3959, Bcep18194_A5350, MetaCyc_GHLS_801_MONOMER, MetaCyc_GHLS_2217_MONOMER, Bcep18194_A3511, Bcep18194_B2246, MetaCyc_GHLS_5666_MONOMER, MetaCyc_GHLS_345_MONOMER, Bcep18194_B2211, MetaCyc_GHLS_5631_MONOMER